ADP-L-glycero-beta-D-manno-heptose biosynthesis in Xenorhabdus miraniensis

Class: Nucleotide-sugar biosynthesis. Proteins placed by automatic annotation (unreviewed entries).

Sub-pathway: ADP-L-glycero-beta-D-manno-heptose from D-glycero-beta-D-manno-heptose 7-phosphate
Step 1 of 4: D-glycero-beta-D-manno-heptose-7-phosphate kinase (EC 2.7.1.167); D-glycero-beta-D-manno-heptose 1-phosphate adenylyltransferase (EC 2.7.7.70). Genes: hldE (Xmir_01702, A0A2D0JRG1)
  D-glycero-beta-D-manno-heptose 7-phosphate + ATP = D-glycero-beta-D-manno-heptose 1,7-bisphosphate + ADP + H(+) [RHEA:27473]
  D-glycero-beta-D-manno-heptose 1-phosphate + ATP + H(+) = ADP-D-glycero-beta-D-manno-heptose + diphosphate [RHEA:27465]
Step 4 of 4: ADP-glyceromanno-heptose 6-epimerase (EC 5.1.3.20). Genes: hldD (Xmir_03411, A0A2D0JLL0)
  ADP-D-glycero-beta-D-manno-heptose = ADP-L-glycero-beta-D-manno-heptose [RHEA:17577]
